# Carbapenem biosynthesis - Parasedimentitalea marina
KEGG pathway sedi00332
Organism: Parasedimentitalea marina (Prokaryotes > Bacteria > Alphaproteobacteria > Parasedimentitalea)
The steps and any description are KEGG's general ones. This genome's genes are matched to them by orthology.
Class: Metabolism > Biosynthesis of other secondary metabolites

Carbapenems are broad-spectrum beta-lactam antibiotics, which are often considered as the antibiotics of last resort. A naturally occurring carbapenem, thienamycin, was first discovered in Streptomyces cattleya. This diagram shows how a simple carbapenem, carbapenem-3-carboxylate, is synthesized from malonyl-CoA and pyrroline-5-carboxylate. For structurally complex carbapenems, such as thienamycin, olivanic acid, epi-thienamycin and carbapenems of the OA-6129 group, uncertainty remains about the mechanism and timing for the inversion of the C-5 carbapenam bridgehead, the desaturation of the C-2/C-3 bond and the attachment of the C-2 and C-6 side chains.

## Reactions
- L-Glutamate => L-Glutamyl 5-phosphate. ATP + L-Glutamate <=> ADP + L-Glutamyl 5-phosphate (R00239, EC 2.7.2.11). Catalysed by glutamate 5-kinase: EBB79_10490.
- L-Glutamyl 5-phosphate => L-Glutamate 5-semialdehyde. L-Glutamate 5-semialdehyde + Orthophosphate + NADP+ <=> L-Glutamyl 5-phosphate + NADPH + H+ (R03313, EC 1.2.1.41). Catalysed by glutamate-5-semialdehyde dehydrogenase: EBB79_10495.
